Thiamine metabolism - Buceros rhinoceros silvestris (rhinoceros hornbill)
KEGG pathway brhi00730
Organism: Buceros rhinoceros silvestris (rhinoceros hornbill) (Eukaryotes > Animals > Birds > other Telluraves)
The steps and any description are KEGG's general ones. This genome's genes are matched to them by orthology.
Class: Metabolism > Metabolism of cofactors and vitamins

## Reactions
- Thiamin monophosphate => Thiamine. Thiamin monophosphate + H2O <=> Thiamine + Orthophosphate (R02135, EC 3.1.3.1, 3.1.3.2). Catalysed by alkaline phosphatase: ALPI (104497912); low molecular weight phosphotyrosine protein phosphatase: 104489935, ACP1 (104491941).
- Thiamin diphosphate => Thiamin monophosphate. Thiamin diphosphate + H2O <=> Thiamin monophosphate + Orthophosphate (R00615, EC 3.6.1.15). Catalysed by nucleoside-triphosphatase: NTPCR (104488596).
- Thiamin diphosphate => Thiamin triphosphate. Thiamin diphosphate + ADP <=> Thiamin triphosphate + AMP (R11319, EC 2.7.4.3). Catalysed by adenylate kinase: AK8 (104487874), AK2 (104488277), AK4 (104493793), AK7 (104494944), AK1 (104501382).
- [Enzyme]-cysteine + L-Cysteine => [Enzyme]-S-sulfanylcysteine. [Enzyme]-cysteine + L-Cysteine <=> [Enzyme]-S-sulfanylcysteine + L-Alanine (R07460, EC 2.8.1.7). Catalysed by cysteine desulfurase: NFS1 (104493393).
